Non-phosphorylated Entner-Doudoroff pathway in Bacteriovorax stolpii DSM 12778

Genome GCF_002872415.1 (Bdellovibrionota); 1 of 11 orthologous groups present.

- Gad, Gluconate dehydratase (COG4948; EC 4.2.1.39): C0V70_RS12955 (WP_102244285.1, 333 aa)
  D-gluconate = 2-dehydro-3-deoxy-D-gluconate + H2O
Not found in this genome: Gdh (COG1063), Gld (COG2303), Gnl (COG3386), GntK (COG3265), GntF (COG1070), CutA (COG1529), CutB (COG1319), CutC (COG2080), GckA (COG2379), GarK (COG1929)
